Streptomycin biosynthesis - Kluyvera sp. CRP
KEGG pathway klu00521
Organism: Kluyvera sp. CRP (Prokaryotes > Bacteria > Enterobacteria > Kluyvera)
The steps and any description are KEGG's general ones. This genome's genes are matched to them by orthology.
Class: Metabolism > Biosynthesis of other secondary metabolites

Streptomycin is an aminocyclitol-aminoglycoside antibiotic produced by Streptomyces griseus. Streptomycin consists of aminocyclitol (streptidine), 6-deoxyhexose (streptose), and N-methyl-L-glucosamine moieties, which are formed by independent biosynthetic pathways. All of the moieties are derived from D-glucose. The streptidine moiety is synthesized via myo-inositol, which is then oxidized at C-1 and transaminated to give scyllo-inosamine. After phosphorylation, the compound is transamidinated by arginine. The same procedure is repeated at the C-3 position. The streptose moiety is made from D-glucose via a dTDP-glucose pathway. The exact biosynthetic route for the N-methyl-L-glucosamine moiety is unknown, though the biosynthetic gene cluster have been proposed.

[dTDP-L-Rha biosynthesis, Glc-1P => dTDP-L-Rha (module M00793, partly present)]
1. D-Glucose 1-phosphate => dTDP-glucose. dTTP + D-Glucose 1-phosphate <=> Diphosphate + dTDP-glucose (R02328, EC 2.7.7.24). Catalysed by glucose-1-phosphate thymidylyltransferase: rfbA (K7B04_04070).
2. dTDP-glucose => dTDP-4-oxo-6-deoxy-D-glucose. dTDP-glucose <=> dTDP-4-oxo-6-deoxy-D-glucose + H2O (R06513, EC 4.2.1.46). Catalysed by dTDP-glucose 4,6-dehydratase: rffG (K7B04_04075), K7B04_20970.
3. dTDP-4-oxo-6-deoxy-D-glucose => dTDP-4-dehydro-beta-L-rhamnose. Reaction R06514. No gene is listed for this step.
4. dTDP-4-dehydro-beta-L-rhamnose => dTDP-L-rhamnose. Reaction R02777. No gene is listed for this step.

[Further reactions]
* D-Glucose 1-phosphate <=> D-Glucose 6-phosphate (R08639, EC 5.4.2.2). Catalysed by phosphoglucomutase: pgm (K7B04_12325).
* 1D-myo-Inositol 3-phosphate => myo-Inositol. 1D-myo-Inositol 3-phosphate + H2O <=> myo-Inositol + Orthophosphate (R01187, EC 3.1.3.25). Catalysed by myo-inositol-1(or 4)-monophosphatase: suhB (K7B04_23325).
* D-Glucose => D-Glucose 6-phosphate. ATP + D-Glucose <=> ADP + D-Glucose 6-phosphate (R00299, EC 2.7.1.2). Catalysed by glucokinase: glk (K7B04_22605).

[Compounds on the reference map, across all species]
D-Glucose; D-Glucose 6-phosphate; D-Glucose 1-phosphate; myo-Inositol; Streptomycin; dTDP-4-dehydro-beta-L-rhamnose; 2,4,6/3,5-Pentahydroxycyclohexanone; dTDP-glucose; Streptidine 6-phosphate; Streptomycin 6-phosphate; 1-Amino-1-deoxy-scyllo-inositol; Dihydrostreptomycin 6-phosphate; 1-Amino-1-deoxy-scyllo-inositol 4-phosphate; 1-Guanidino-1-deoxy-scyllo-inositol 4-phosphate; 1D-1-Guanidino-3-amino-1,3-dideoxy-scyllo-inositol; dTDP-L-rhamnose; dTDP-L-dihydrostreptose; 1D-myo-Inositol 3-phosphate; 1-Guanidino-1-deoxy-scyllo-inositol; 1D-1-Guanidino-1-deoxy-3-dehydro-scyllo-inositol; O-(1->4)-alpha-L-Dihydrostreptosyl-streptidine 6-phosphate; NDP-N-methyl-L-glucosamine; N1-Amidinostreptamine 6-phosphate; dTDP-4-oxo-6-deoxy-D-glucose

[Related pathways]
* Polyketide sugar unit biosynthesis
